Sec pathway in Entomoplasma freundtii BARC 318

Genome GCF_002804205.1 (Mycoplasmota); 6 of 9 orthologous groups present.

- SecA, Preprotein translocase subunit SecA (COG0653): EFREU_RS03390 (WP_100609747.1, 994 aa)
- SecE, Preprotein translocase subunit SecE (COG0690): EFREU_RS03550 (WP_100609775.1, 131 aa)
- SecY, Preprotein translocase subunit SecY (COG0201): EFREU_RS00745 (WP_100609137.1, 505 aa)
- Srp, Signal recognition particle GTPase Srp/Ffh (COG0541): EFREU_RS02070 (WP_100609386.1, 452 aa)
- FtsY, Signal recognition particle GTPase FtsY (COG0552): EFREU_RS01135 (WP_232673627.1, 313 aa)
- YidC, Membrane protein insertase Oxa1/YidC/SpoIIIJ (COG0706): EFREU_RS03705 (WP_100609801.1, 400 aa)
Not found in this genome: SecB (COG1952), SecG (COG1314), Oxa1 (COG1422)
